Organism: Cucumis sativus L.
Source: MapMan bin assignment (PLAZA 5.0)

Genes assigned to this bin (1):
- CsaV3_6G047600

MapMan bin: Solute transport > porins > outer membrane porin (OEP23)
Identifier: 24.4.3
Parent bin: Solute transport > porins
